Protein glycosylation in Aspergillus vadensis CBS 113365

Class: Protein modification. Proteins placed by automatic annotation (unreviewed entries).

Member: UDP-N-acetylglucosamine--dolichyl-phosphate N-acetylglucosaminephosphotransferase (EC 2.7.8.15). Genes: BO88DRAFT_355079 (A0A319BQG5)
  a di-trans,poly-cis-dolichyl phosphate + UDP-N-acetyl-alpha-D-glucosamine = an N-acetyl-alpha-D-glucosaminyl-diphospho-di-trans,poly-cis-dolichol + UMP [RHEA:13289]
Member: dolichyldiphosphatase (EC 3.6.1.43). Genes: BO88DRAFT_407119 (A0A319BKF5)
  a di-trans,poly-cis-dolichyl diphosphate + H2O = a di-trans,poly-cis-dolichyl phosphate + phosphate + H(+) [RHEA:14385]
Member: dolichyl-phosphate-mannose--protein mannosyltransferase (EC 2.4.1.109). Genes: BO88DRAFT_425696 (A0A319BDD3), BO88DRAFT_402583 (A0A319CAE5)
  a di-trans,poly-cis-dolichyl beta-D-mannosyl phosphate + L-seryl-[protein] = 3-O-(alpha-D-mannosyl)-L-seryl-[protein] + a di-trans,poly-cis-dolichyl phosphate + H(+) [RHEA:17377]
  a di-trans,poly-cis-dolichyl beta-D-mannosyl phosphate + L-threonyl-[protein] = 3-O-(alpha-D-mannosyl)-L-threonyl-[protein] + a di-trans,poly-cis-dolichyl phosphate + H(+) [RHEA:53396]
Member: dolichyl-phosphate beta-D-mannosyltransferase (EC 2.4.1.83). Genes: BO88DRAFT_444608 (A0A319B7A4)
  a di-trans,poly-cis-dolichyl phosphate + GDP-alpha-D-mannose = a di-trans,poly-cis-dolichyl beta-D-mannosyl phosphate + GDP [RHEA:21184]
Member: dolichyl-diphosphooligosaccharide--protein glycotransferase (EC 2.4.99.18). Genes: BO88DRAFT_383169 (A0A319BMM2)
  a di-trans,poly-cis-dolichyl diphosphooligosaccharide + L-asparaginyl-[protein] = N(4)-(oligosaccharide-(1->4)-N-acetyl-beta-D-glucosaminyl-(1->4)-N-acetyl-beta-D-glucosaminyl)-L-asparaginyl-[protein] + a di-trans,poly-cis-dolichyl diphosphate + H(+) [RHEA:22980]
Member: GDP-Man:Man2GlcNAc2-PP-dolichol alpha-1,6-mannosyltransferase (EC 2.4.1.257); GDP-Man:Man1GlcNAc2-PP-dolichol alpha-1,3-mannosyltransferase (EC 2.4.1.132). Genes: BO88DRAFT_422736 (A0A319BIP6)
  an alpha-D-Man-(1->3)-beta-D-Man-(1->4)-beta-D-GlcNAc-(1->4)-alpha-D-GlcNAc-diphospho-di-trans,poly-cis-dolichol + GDP-alpha-D-mannose = an alpha-D-Man-(1->3)-[alpha-D-Man-(1->6)]-beta-D-Man-(1->4)-beta-D-GlcNAc-(1->4)-alpha-D-GlcNAc-diphospho-di-trans,poly-cis-dolichol + GDP + H(+) [RHEA:29519]
  a beta-D-Man-(1->4)-beta-D-GlcNAc-(1->4)-alpha-D-GlcNAc-diphospho-di-trans,poly-cis-dolichol + GDP-alpha-D-mannose = an alpha-D-Man-(1->3)-beta-D-Man-(1->4)-beta-D-GlcNAc-(1->4)-alpha-D-GlcNAc-diphospho-di-trans,poly-cis-dolichol + GDP + H(+) [RHEA:29515]
Member: GDP-Man:Man3GlcNAc2-PP-dolichol alpha-1,2-mannosyltransferase (EC 2.4.1.131). Genes: BO88DRAFT_402791 (A0A319BHK0)
  an alpha-D-Man-(1->3)-[alpha-D-Man-(1->6)]-beta-D-Man-(1->4)-beta-D-GlcNAc-(1->4)-alpha-D-GlcNAc-diphospho-di-trans,poly-cis-dolichol + 2 GDP-alpha-D-mannose = an alpha-D-Man-(1->2)-alpha-D-Man-(1->2)-alpha-D-Man-(1->3)-[alpha-D-Man-(1->6)]-beta-D-Man-(1->4)-beta-D-GlcNAc-(1->4)-alpha-D-GlcNAc-diphospho-di-trans,poly-cis-dolichol + 2 GDP + 2 H(+) [RHEA:29523]
Member: dolichyl-P-Man:Man5GlcNAc2-PP-dolichol alpha-1,3-mannosyltransferase (EC 2.4.1.258). Genes: BO88DRAFT_239415 (A0A319BG54)
  an alpha-D-Man-(1->2)-alpha-D-Man-(1->2)-alpha-D-Man-(1->3)-[alpha-D-Man-(1->6)]-beta-D-Man-(1->4)-beta-D-GlcNAc-(1->4)-alpha-D-GlcNAc-diphospho-di-trans,poly-cis-dolichol + a di-trans,poly-cis-dolichyl beta-D-mannosyl phosphate = an alpha-D-Man-(1->2)-alpha-D-Man-(1->2)-alpha-D-Man-(1->3)-[alpha-D-Man-(1->3)-alpha-D-Man-(1->6)]-beta-D-Man-(1->4)-beta-D-GlcNAc-(1->4)-alpha-D-GlcNAc-diphospho-di-trans,poly-cis-dolichol + a di-trans,poly-cis-dolichyl phosphate + H(+) [RHEA:29527]
Member: dolichyl-P-Man:Man7GlcNAc2-PP-dolichol alpha-1,6-mannosyltransferase (EC 2.4.1.260). Genes: BO88DRAFT_354317 (A0A319BLR5)
  an alpha-D-Man-(1->2)-alpha-D-Man-(1->2)-alpha-D-Man-(1->3)-[alpha-D-Man-(1->2)-alpha-D-Man-(1->3)-alpha-D-Man-(1->6)]-beta-D-Man-(1->4)-beta-D-GlcNAc-(1->4)-alpha-D-GlcNAc-diphospho-di-trans,poly-cis-dolichol + a di-trans,poly-cis-dolichyl beta-D-mannosyl phosphate = an alpha-D-Man-(1->2)-alpha-D-Man-(1->2)-alpha-D-Man-(1->3)-[alpha-D-Man-(1->2)-alpha-D-Man-(1->3)-[alpha-D-Man-(1->6)]-alpha-D-Man-(1->6)]-beta-D-Man-(1->4)-beta-D-GlcNAc-(1->4)-alpha-D-GlcNAc-diphospho-di-trans,poly-cis-dolichol + a di-trans,poly-cis-dolichyl phosphate + H(+) [RHEA:29535]
Member: dolichyl-P-Glc:Glc2Man9GlcNAc2-PP-dolichol alpha-1,2-glucosyltransferase (EC 2.4.1.256). Genes: BO88DRAFT_440015 (A0A319BTH5)
  an alpha-D-Glc-(1->3)-alpha-D-Glc-(1->3)-alpha-D-Man-(1->2)-alpha-D-Man-(1->2)-alpha-D-Man-(1->3)-[alpha-D-Man-(1->2)-alpha-D-Man-(1->3)-[alpha-D-Man-(1->2)-alpha-D-Man-(1->6)]-alpha-D-Man-(1->6)]-beta-D-Man-(1->4)-beta-D-GlcNAc-(1->4)-alpha-D-GlcNAc-diphospho-di-trans,poly-cis-dolichol + a di-trans,poly-cis-dolichyl beta-D-glucosyl phosphate = a alpha-D-Glc-(1->2)-alpha-D-Glc-(1->3)-alpha-D-Glc-(1->3)-alpha-D-Man-(1->2)-alpha-D-Man-(1->2)-alpha-D-Man-(1->3)-[alpha-D-Man-(1->2)-alpha-D-Man-(1->3)-[alpha-D-Man-(1->2)-alpha-D-Man-(1->6)]-alpha-D-Man-(1->6)]-beta-D-Man-(1->4)-beta-D-GlcNAc-(1->4)-alpha-D-GlcNAc-diphospho-di-trans,poly-cis-dolichol + a di-trans,poly-cis-dolichyl phosphate + H(+) [RHEA:29543]
Member: dolichyl-P-Glc:Glc1Man9GlcNAc2-PP-dolichol alpha-1,3-glucosyltransferase (EC 2.4.1.265). Genes: BO88DRAFT_431758 (A0A319BJD5)
  an alpha-D-Glc-(1->3)-alpha-D-Man-(1->2)-alpha-D-Man-(1->2)-alpha-D-Man-(1->3)-[alpha-D-Man-(1->2)-alpha-D-Man-(1->3)-[alpha-D-Man-(1->2)-alpha-D-Man-(1->6)]-alpha-D-Man-(1->6)]-beta-D-Man-(1->4)-beta-D-GlcNAc-(1->4)-alpha-D-GlcNAc-diphospho-di-trans,poly-cis-dolichol + a di-trans,poly-cis-dolichyl beta-D-glucosyl phosphate = an alpha-D-Glc-(1->3)-alpha-D-Glc-(1->3)-alpha-D-Man-(1->2)-alpha-D-Man-(1->2)-alpha-D-Man-(1->3)-[alpha-D-Man-(1->2)-alpha-D-Man-(1->3)-[alpha-D-Man-(1->2)-alpha-D-Man-(1->6)]-alpha-D-Man-(1->6)]-beta-D-Man-(1->4)-beta-D-GlcNAc-(1->4)-alpha-D-GlcNAc-diphospho-di-trans,poly-cis-dolichol + a di-trans,poly-cis-dolichyl phosphate + H(+) [RHEA:31307]
Member: ditrans,polycis-polyprenyl diphosphate synthase [(2E,6E)-farnesyl diphosphate specific] (EC 2.5.1.87). Genes: BO88DRAFT_409430 (A0A319ASA1)
  n isopentenyl diphosphate + (2E,6E)-farnesyl diphosphate = a di-trans,poly-cis-polyprenyl diphosphate + n diphosphate [RHEA:53008]
Member: dolichyl-phosphate-mannose--protein mannosyltransferase (EC 2.4.1.109). Genes: BO88DRAFT_148083 (A0A319BQ11)
  a di-trans,poly-cis-dolichyl beta-D-mannosyl phosphate + L-threonyl-[protein] = 3-O-(alpha-D-mannosyl)-L-threonyl-[protein] + a di-trans,poly-cis-dolichyl phosphate + H(+) [RHEA:53396]
  a di-trans,poly-cis-dolichyl beta-D-mannosyl phosphate + L-seryl-[protein] = 3-O-(alpha-D-mannosyl)-L-seryl-[protein] + a di-trans,poly-cis-dolichyl phosphate + H(+) [RHEA:17377]
Member: mannosyl-oligosaccharide 1,2-alpha-mannosidase (EC 3.2.1.113). Genes: BO88DRAFT_40309 (A0A319BCS3)
  N(4)-(alpha-D-Man-(1->2)-alpha-D-Man-(1->2)-alpha-D-Man-(1->3)-[alpha-D-Man-(1->2)-alpha-D-Man-(1->3)-[alpha-D-Man-(1->2)-alpha-D-Man-(1->6)]-alpha-D-Man-(1->6)]-beta-D-Man-(1->4)-beta-D-GlcNAc-(1->4)-beta-D-GlcNAc)-L-asparaginyl-[protein] (N-glucan mannose isomer 9A1,2,3B1,2,3) + 4 H2O = N(4)-(alpha-D-Man-(1->3)-[alpha-D-Man-(1->3)-[alpha-D-Man-(1->6)]-alpha-D-Man-(1->6)]-beta-D-Man-(1->4)-beta-D-GlcNAc-(1->4)-beta-D-GlcNAc)-L-asparaginyl-[protein] (N-glucan mannose isomer 5A1,2) + 4 beta-D-mannose [RHEA:56008]
  N(4)-(alpha-D-Man-(1->2)-alpha-D-Man-(1->2)-alpha-D-Man-(1->3)-[alpha-D-Man-(1->3)-[alpha-D-Man-(1->2)-alpha-D-Man-(1->6)]-alpha-D-Man-(1->6)]-beta-D-Man-(1->4)-beta-D-GlcNAc-(1->4)-beta-D-GlcNAc)-L-asparaginyl-[protein] (N-glucan mannose isomer 8A1,2,3B1,3) + 3 H2O = N(4)-(alpha-D-Man-(1->3)-[alpha-D-Man-(1->3)-[alpha-D-Man-(1->6)]-alpha-D-Man-(1->6)]-beta-D-Man-(1->4)-beta-D-GlcNAc-(1->4)-beta-D-GlcNAc)-L-asparaginyl-[protein] (N-glucan mannose isomer 5A1,2) + 3 beta-D-mannose [RHEA:56028]
Member: mannosyl-oligosaccharide 1,2-alpha-mannosidase (EC 3.2.1.113). Genes: BO88DRAFT_427103 (A0A319BA51), BO88DRAFT_227668 (A0A319BKA9)
  N(4)-(alpha-D-Man-(1->2)-alpha-D-Man-(1->2)-alpha-D-Man-(1->3)-[alpha-D-Man-(1->3)-[alpha-D-Man-(1->2)-alpha-D-Man-(1->6)]-alpha-D-Man-(1->6)]-beta-D-Man-(1->4)-beta-D-GlcNAc-(1->4)-beta-D-GlcNAc)-L-asparaginyl-[protein] (N-glucan mannose isomer 8A1,2,3B1,3) + 3 H2O = N(4)-(alpha-D-Man-(1->3)-[alpha-D-Man-(1->3)-[alpha-D-Man-(1->6)]-alpha-D-Man-(1->6)]-beta-D-Man-(1->4)-beta-D-GlcNAc-(1->4)-beta-D-GlcNAc)-L-asparaginyl-[protein] (N-glucan mannose isomer 5A1,2) + 3 beta-D-mannose [RHEA:56028]
  N(4)-(alpha-D-Man-(1->2)-alpha-D-Man-(1->2)-alpha-D-Man-(1->3)-[alpha-D-Man-(1->2)-alpha-D-Man-(1->3)-[alpha-D-Man-(1->2)-alpha-D-Man-(1->6)]-alpha-D-Man-(1->6)]-beta-D-Man-(1->4)-beta-D-GlcNAc-(1->4)-beta-D-GlcNAc)-L-asparaginyl-[protein] (N-glucan mannose isomer 9A1,2,3B1,2,3) + 4 H2O = N(4)-(alpha-D-Man-(1->3)-[alpha-D-Man-(1->3)-[alpha-D-Man-(1->6)]-alpha-D-Man-(1->6)]-beta-D-Man-(1->4)-beta-D-GlcNAc-(1->4)-beta-D-GlcNAc)-L-asparaginyl-[protein] (N-glucan mannose isomer 5A1,2) + 4 beta-D-mannose [RHEA:56008]
Member: polyprenal reductase (EC 1.3.1.94). Genes: BO88DRAFT_234153 (A0A319BH50)
  a di-trans,poly-cis-dolichal + NADP(+) = a di-trans,poly-cis-polyprenal + NADPH + H(+) [RHEA:80727]
Other members. Genes: BO88DRAFT_447247 (A0A319AWR1), BO88DRAFT_348573 (A0A319AYU8), BO88DRAFT_405114 (A0A319B899), BO88DRAFT_444123 (A0A319B8P0), BO88DRAFT_404332 (A0A319BAK2), BO88DRAFT_363812 (A0A319BB18), BO88DRAFT_185714 (A0A319BE89), BO88DRAFT_336931 (A0A319BF41), BO88DRAFT_401683 (A0A319BH70), BO88DRAFT_357450 (A0A319BLZ8), BO88DRAFT_486101 (A0A319CTM0), BO88DRAFT_94299 (A0A319CZP6)
